L-Nδ-acetylornithine biosynthesis

Organism: Physcomitrella patens
Source: MossCyc enzyme list, placed on PMN pathways by enzyme name (computationally predicted pathway/genome database)

Identifier: PWY-6922
Synonyms: L-N5-acetylornithine biosynthesis; Nδ-acetyl-L-ornithine biosynthesis; L-N-delta-acetylornithine biosynthesis; L-N-delta-acetylornithine biosynthesis; Nδ-acetyl-L-ornithine biosynthesis; L-N5-acetylornithine biosynthesis
Pathway class: L-Ornithine Biosynthesis
Evidence in the reference record: experimental
References: PMID 21917546

Summary (from the reference record of this pathway):
General Background Plants produce a number of non-standard amino acids that are not incorporated into proteins, including L-Nδ-acetylornithine [PMID 11354600, 12720365, 21917546]. Although some of these amino acids participate in primary metabolism, others may play a role in plant defense by directly causing harm to the attacking pathogen or herbivore or by making nitrogen less available to it (see refs in [PMID 21917546]). Elevated levels of L-Nδ-acetylornithine are produced in response to attack by several different insects, as well as the volatile phytohormone methyl jasmonate (MeJA) in Arabidopsis, and this compound can be detected in phloem exudates. L-Nδ-acetylornithine appears to act as a defense compound against phloem-feeding herbivores in Arabidopsis thaliana col where its effects may be both direct and indirect [PMID 21917546]. L-Nδ-acetylornithine has been detected in a number of different plants, including 25 ecotypes of Arabidopsis thaliana col. Within its larger taxonomic family, the Brassicaceae, this compound was also detected in Arabidopsis shokei, Arabidopsis suecica, Capsella rubella and Boechera stricta but it was not found in at least nine other related species that were tested including Brassica oleracea, Camelina sativa, and Thellungiella salsuginea [PMID 21917546]. However, L-Nδ-acetylornithine has been reported to exist in a number of other non-Brassicaceae plant species including Corydalis ochotensis, Asplenium nidus, Bistorta bistortoides and in the seeds of legumes such as Medicago truncatula, but its presence in other species, including several grasses, remains controversial [PMID 11809451, 21917546]. Outside of plants, L-Nδ-acetylornithine has been detected in mushrooms and in sea cucumber, but it is unclear how this non-standard amino acid is produced in these organisms. About This Pathway L-Nδ-acetylornithine can be produced from at least three different amino acids, namely, proline, arginine, and glutamate, based on radiotracer studies. It is likely that these are first transformed into the non-standard amino acid L-ornithine before they are acetylated by NATA1 [PMID 21917546]. Up-regulation of the flux through this pathway in Arabidopsis thaliana col appears to be regulated, at least in part, through changes in NATA1 transcript levels since stimuli such as MeJA and insect herbivory appear to cause increased levels of NATA1 expression followed by increased levels of L-Nδ-acetylornithine. There is evidence that L-Nδ-acetylornithine must also be broken down in Arabidopsis, but the catabolic pathway has not been uncovered to date [PMID 21917546].

Steps:
1. L-glutamate + ATP => γ-L-glutamyl 5-phosphate + ADP (EC 2.7.2.11; GLUTKIN-RXN)
   enzyme: glutamate 5-kinase, encoded by Pp3c2_30250
2. γ-L-glutamyl 5-phosphate + NADPH + H+ => L-glutamate 5-semialdehyde + phosphate + NADP+ (EC 1.2.1.41; GLUTSEMIALDEHYDROG-RXN)
   enzyme: glutamate-5-semialdehyde dehydrogenase, encoded by Pp3c2_30250
3. an electron-transfer quinone + L-proline [in] => an electron-transfer quinol + H+ [in] + (S)-1-pyrroline-5-carboxylate [in] (EC 1.5.5.2; RXN-14903; location: inner membrane (sensu Gram-negative Bacteria))
   enzyme: proline dehydrogenase, encoded by Pp3c5_9640, Pp3s34_450, Pp3c16_2800, Pp3c17_4560
4. H+ + H2O + (S)-1-pyrroline-5-carboxylate <=> L-glutamate 5-semialdehyde (SPONTPRO-RXN; spontaneous)
5. L-glutamate + L-glutamate 5-semialdehyde => L-ornithine + 2-oxoglutarate (EC 2.6.1.13; ORNITHINE-GLU-AMINOTRANSFERASE-RXN)
   enzyme: ornithine aminotransferase, encoded by Pp3c10_4490, Pp3c14_3770
   follows step 2
6. H2O + L-arginine => urea + L-ornithine (EC 3.5.3.1; ARGINASE-RXN)
   enzyme: arginase, encoded by Pp3c5_2190
7. L-ornithine => L-Nδ-acetylornithine (EC 2.3.1; RXN-12667)
   no enzyme is linked to this step in the database
   follows step 5

Genes (8): Pp3c2_30250, Pp3c5_9640, Pp3s34_450, Pp3c16_2800, Pp3c17_4560, Pp3c10_4490, Pp3c14_3770, Pp3c5_2190
